Murein Recycling in Borrelia hermsii HS1
Subsystem of EMBL GEMs Borrelia hermsii HS1, a genome-scale metabolic model of Borrelia hermsii HS1. It holds 27 reactions and 11 genes.
The model file names no subsystems; reactions are grouped by the subsystem or pathway that their identifiers have in BiGG, VMH, KEGG or MetaCyc, so a group may be only a fragment of its pathway.

1. Tetrapeptide (LalaDgluMdapDala) transport via ABC system (periplasm) (4PEPTabcpp)
   ATP [cytosol] + H2O [cytosol] + L-alanine-D-glutamate-meso-2,6-diaminoheptanedioate-D-alanine [periplasm] -> L-alanine-D-glutamate-meso-2,6-diaminoheptanedioate-D-alanine [cytosol] + ADP [cytosol] + H+ [cytosol] + Phosphate [cytosol]
   Genes: K9R62_RS06835 and WP_012422102.1 and K9R62_RS06850 and K9R62_RS06855 and K9R62_RS06845

2. Tetrapeptide L,D-carboxypeptidase (4PCP)
   L-alanine-D-glutamate-meso-2,6-diaminoheptanedioate-D-alanine + H2O -> L-alanine-D-glutamate-meso-2,6-diaminoheptanedioate + D-Alanine  (cytosol)

3. L-alanyl-gamma-D-glutamyl-meso-diaminopimelate hydrolase (LADGMDH)
   L-alanine-D-glutamate-meso-2,6-diaminoheptanedioate + H2O -> Meso-2,6-Diaminoheptanedioate + L-alanine-D-glutamate  (cytosol)

4. L-alanyl-gamma-glutamate epimerase (ALAGLUE), EC 5.1.1.20
   L-alanine-D-glutamate <-> L-alanine-L-glutamate  (cytosol)

5. L-alanyl-gamma-L-glutamate peptidase (LALGP), EC 3.4.13.18
   L-alanine-L-glutamate + H2O -> L-Alanine + L-Glutamate  (cytosol)
   Genes: WP_012422363.1

6. UDP-N-acetylmuramate:L-alanyl-gamma-D-glutamyl-meso-diaminopimelate ligase (UM3PL)
   L-alanine-D-glutamate-meso-2,6-diaminoheptanedioate + ATP + UDP-N-acetylmuramate -> ADP + H+ + Phosphate + UDP-N-acetylmuramoyl-L-alanyl-D-gamma-glutamyl-meso-2,6-diaminopimelate  (cytosol)

7. Murein D,D-endopeptidase (murein4px4px4p) (periplasm) (MDDEP4pp)
   H2O + Three disacharide linked murein units (tetrapeptide crosslinked tetrapeptide (A2pm->D-ala) & tetrapeptide corsslinked tetrapeptide (A2pm->D-ala)) (middle of chain) -> Three disacharide linked murein units (tetrapeptide crosslinked tetrapeptide (A2pm->D-ala), one uncrosslinked tetrapaptide) (middle of chain)  (periplasm)

8. Murein lytic transglycosylase (murein4px4p4p) (periplasm) (MLTGY4pp)
   Three disacharide linked murein units (tetrapeptide crosslinked tetrapeptide (A2pm->D-ala), one uncrosslinked tetrapaptide) (middle of chain) -> N-Acetyl-D-glucosamine(anhydrous)N-Acetylmuramyl-tetrapeptide + Two disacharide linked murein units, tetrapeptide corsslinked tetrapeptide (A2pm->D-ala) (middle of chain)  (periplasm)
   Genes: WP_012422033.1

9. GlcNAc-anhMurNAc tetrapeptide transport in via proton symport (periplasm) (AGM4Pt2pp)
   N-Acetyl-D-glucosamine(anhydrous)N-Acetylmuramyl-tetrapeptide [periplasm] + H+ [periplasm] -> N-Acetyl-D-glucosamine(anhydrous)N-Acetylmuramyl-tetrapeptide [cytosol] + H+ [cytosol]

10. N-Acetyl-D-glucosamine(anhydrous)N-Acetylmuramyl-tetrapeptide amidase (AGM4PA)
   N-Acetyl-D-glucosamine(anhydrous)N-Acetylmuramyl-tetrapeptide + H2O -> L-alanine-D-glutamate-meso-2,6-diaminoheptanedioate-D-alanine + N-Acetyl-D-glucosamine(anhydrous)N-Acetylmuramic acid  (cytosol)
   Genes: WP_012422416.1

11. N-Acetyl-D-glucosamine(anhydrous)N-Acetylmuramyl beta -1,4-N-acetylglucosaminidase (AGMH)
   N-Acetyl-D-glucosamine(anhydrous)N-Acetylmuramic acid + H2O -> N-Acetyl-D-glucosamine + 1,6-anhydrous-N-Acetylmuramate  (cytosol)
   Genes: WP_012421785.1

12. N-acetylglucosamine kinase (ACGAMK), EC 2.7.1.59
   N-Acetyl-D-glucosamine + ATP -> N-Acetyl-D-glucosamine 6-phosphate + ADP + H+  (cytosol)

13. 1,6-anhydrous-N-Acetylmuramate kinase (ANHMK)
   1,6-anhydrous-N-Acetylmuramate + ATP + H2O -> N-acetylmuramate 6-phosphate + ADP + H+  (cytosol)

14. N-Acetyl-D-glucosamine(anhydrous)N-Acetylmuramyl-tetrapeptide L,D-carboxypeptidase (AGM4PCP)
   N-Acetyl-D-glucosamine(anhydrous)N-Acetylmuramyl-tetrapeptide + H2O -> D-Alanine + N-Acetyl-D-glucosamine(anhydrous)N-Acetylmuramyl-tripeptide  (cytosol)

15. N-Acetyl-D-glucosamine(anhydrous)N-Acetylmuramyl-tripeptide amidase (AGM3PA)
   N-Acetyl-D-glucosamine(anhydrous)N-Acetylmuramyl-tripeptide + H2O -> L-alanine-D-glutamate-meso-2,6-diaminoheptanedioate + N-Acetyl-D-glucosamine(anhydrous)N-Acetylmuramic acid  (cytosol)
   Genes: WP_012422416.1

16. N-Acetyl-D-glucosamine(anhydrous)N-Acetylmuramyl-tripeptide beta -1,4-N-acetylglucosaminidase (AGM3PH)
   N-Acetyl-D-glucosamine(anhydrous)N-Acetylmuramyl-tripeptide + H2O -> N-Acetyl-D-glucosamine + 1,6-anhydrous-N-Acetylmuramyl-tripeptide  (cytosol)
   Genes: WP_012421785.1

17. Anhydrous-N-Acetylmuramyl-tripeptide amidase (AM3PA)
   1,6-anhydrous-N-Acetylmuramyl-tripeptide + H2O -> L-alanine-D-glutamate-meso-2,6-diaminoheptanedioate + 1,6-anhydrous-N-Acetylmuramate  (cytosol)
   Genes: WP_012422416.1

18. N-Acetyl-D-glucosamine(anhydrous)N-Acetylmuramyl-tetrapeptide beta -1,4-N-acetylglucosaminidase (AGM4PH)
   N-Acetyl-D-glucosamine(anhydrous)N-Acetylmuramyl-tetrapeptide + H2O -> N-Acetyl-D-glucosamine + 1,6-anhydrous-N-Acetylmuramyl-tetrapeptide  (cytosol)
   Genes: WP_012421785.1

19. Anhydrous-N-Acetylmuramyl-tetrapeptide amidase (AM4PA)
   1,6-anhydrous-N-Acetylmuramyl-tetrapeptide + H2O -> L-alanine-D-glutamate-meso-2,6-diaminoheptanedioate-D-alanine + 1,6-anhydrous-N-Acetylmuramate  (cytosol)
   Genes: WP_012422416.1

20. Murein D,D-endopeptidase (murein4px4p) (periplasm) (MDDEP1pp)
   H2O + Two disacharide linked murein units, tetrapeptide corsslinked tetrapeptide (A2pm->D-ala) (middle of chain) -> Two linked disacharide tetrapeptide murein units (uncrosslinked, middle of chain)  (periplasm)

21. Murein lytic transglycosylase (murein4p4p) (periplasm) (MLTGY1pp)
   Two linked disacharide tetrapeptide murein units (uncrosslinked, middle of chain) -> 2 N-Acetyl-D-glucosamine(anhydrous)N-Acetylmuramyl-tetrapeptide  (periplasm)
   Genes: WP_012422033.1

22. Murein L,D-endopeptidase (murein3px3p) (periplasm) (MLDEP1pp)
   H2O + Two disacharide linked murein units, tripeptide crosslinked tripeptide (A2pm->A2pm) (middle of chain) -> Two linked disacharide tripeptide murein units (uncrosslinked, middle of chain)  (periplasm)
   Genes: K9R62_RS06505 or WP_012422292.1

23. Murein lytic transglycosylase (murein3p3p) (periplasm) (MLTGY3pp)
   Two linked disacharide tripeptide murein units (uncrosslinked, middle of chain) -> 2 N-Acetyl-D-glucosamine(anhydrous)N-Acetylmuramyl-tripeptide  (periplasm)
   Genes: WP_012422033.1

24. N-Acetyl-D-glucosamine(anhydrous)N-Acetylmuramyl-tripeptide amidase (periplasm) (AGM3PApp)
   N-Acetyl-D-glucosamine(anhydrous)N-Acetylmuramyl-tripeptide + H2O -> L-alanine-D-glutamate-meso-2,6-diaminoheptanedioate + N-Acetyl-D-glucosamine(anhydrous)N-Acetylmuramic acid  (periplasm)
   Genes: WP_012422416.1

25. Tripeptide (LalaDgluMdap) transport via ABC system (periplasm) (3PEPTabcpp)
   ATP [cytosol] + H2O [cytosol] + L-alanine-D-glutamate-meso-2,6-diaminoheptanedioate [periplasm] -> L-alanine-D-glutamate-meso-2,6-diaminoheptanedioate [cytosol] + ADP [cytosol] + H+ [cytosol] + Phosphate [cytosol]
   Genes: K9R62_RS06835 and WP_012422102.1 and K9R62_RS06850 and K9R62_RS06855 and K9R62_RS06845

26. Murein L,D-endopeptidase (murein5px3p) (periplasm) (MLDEP2pp)
   H2O + Two disacharide linked murein units, pentapeptide corsslinked tripeptide (A2pm->A2pm) (middle of chain) -> Two linked disacharide pentapeptide and tripeptide murein units (uncrosslinked, middle of chain)  (periplasm)
   Genes: K9R62_RS06505 or WP_012422292.1

27. Murein lytic transglycosylase (murein4p3p) (periplasm) (MLTGY2pp)
   Two linked disacharide tetrapeptide and tripeptide murein units (uncrosslinked, middle of chain) -> N-Acetyl-D-glucosamine(anhydrous)N-Acetylmuramyl-tripeptide + N-Acetyl-D-glucosamine(anhydrous)N-Acetylmuramyl-tetrapeptide  (periplasm)
   Genes: WP_012422033.1